# Pantothenate and CoA biosynthesis - Streptomyces goshikiensis
KEGG pathway sgk00770
Organism: Streptomyces goshikiensis (Prokaryotes > Bacteria > Actinomycetota > Streptomyces)
Genes are placed on KEGG's reference pathway by orthology. The organism may not use every step.
Class: Metabolism > Metabolism of cofactors and vitamins

[Pantothenate biosynthesis, valine/L-aspartate => pantothenate (module M00119, complete in this genome)]
(1) L-Valine <=> 3-Methyl-2-oxobutanoic acid. L-Valine + 2-Oxoglutarate <=> 3-Methyl-2-oxobutanoic acid + L-Glutamate (R01214, EC 2.6.1.42). Catalysed by branched-chain amino acid aminotransferase: PET44_23130, PET44_06665.
(2) 3-Methyl-2-oxobutanoic acid => 2-Dehydropantoate. 5,10-Methylenetetrahydrofolate + 3-Methyl-2-oxobutanoic acid + H2O <=> Tetrahydrofolate + 2-Dehydropantoate (R01226, EC 2.1.2.11). Catalysed by 3-methyl-2-oxobutanoate hydroxymethyltransferase: panB (PET44_10110).
(3) 2-Dehydropantoate <=> (R)-Pantoate. (R)-Pantoate + NADP+ <=> 2-Dehydropantoate + NADPH + H+ (R02472, EC 1.1.1.169). Catalysed by 2-dehydropantoate 2-reductase: PET44_25300.
(4) New starting compound: L-Aspartate => beta-Alanine. L-Aspartate <=> beta-Alanine + CO2 (R00489, EC 4.1.1.11). Catalysed by aspartate 1-decarboxylase: PET44_27880.
(5) (R)-Pantoate + beta-Alanine => Pantothenate. ATP + (R)-Pantoate + beta-Alanine <=> AMP + Diphosphate + Pantothenate (R02473, EC 6.3.2.1). Catalysed by pantoate--beta-alanine ligase: panC (PET44_18350).

[Coenzyme A biosynthesis, pantothenate => CoA (module M00120, complete in this genome)]
(1) Pantothenate => D-4'-Phosphopantothenate. ATP + Pantothenate <=> ADP + D-4'-Phosphopantothenate (R03018, EC 2.7.1.33). Catalysed by type I pantothenate kinase: coaA (PET44_19615); type III pantothenate kinase: PET44_18365.
(2) D-4'-Phosphopantothenate => (R)-4'-Phosphopantothenoyl-L-cysteine. CTP + D-4'-Phosphopantothenate + L-Cysteine <=> CMP + Diphosphate + (R)-4'-Phosphopantothenoyl-L-cysteine (R04231, EC 6.3.2.5). Catalysed by phosphopantothenoylcysteine decarboxylase / phosphopantothenate---cysteine ligase: coaBC (PET44_06305).
(3) (R)-4'-Phosphopantothenoyl-L-cysteine => Pantetheine 4'-phosphate. (R)-4'-Phosphopantothenoyl-L-cysteine <=> Pantetheine 4'-phosphate + CO2 (R03269, EC 4.1.1.36). Catalysed by phosphopantothenoylcysteine decarboxylase / phosphopantothenate---cysteine ligase: coaBC.
(4) Pantetheine 4'-phosphate <=> Dephospho-CoA. ATP + Pantetheine 4'-phosphate <=> Diphosphate + Dephospho-CoA (R03035, EC 2.7.7.3). Catalysed by pantetheine-phosphate adenylyltransferase: coaD (PET44_23370).
(5) Dephospho-CoA => CoA. ATP + Dephospho-CoA <=> ADP + CoA (R00130, EC 2.7.1.24). Catalysed by dephospho-CoA kinase: coaE (PET44_08695).

[Further reactions]
  3-Aminopropanal => beta-Alanine. 3-Aminopropanal + NAD+ + H2O <=> beta-Alanine + NADH + H+ (R00904, EC 1.2.1.3). Catalysed by aldehyde dehydrogenase (NAD+): PET44_10385, PET44_18110, PET44_20305, PET44_26585, PET44_07460.
  CoA + Apo-[acyl-carrier protein] => Acyl-carrier protein + Adenosine 3',5'-bisphosphate. CoA + Apo-[acyl-carrier protein] <=> Adenosine 3',5'-bisphosphate + Acyl-carrier protein (R01625, EC 2.7.8.7, 2.7.8.-). Catalysed by holo-[acyl-carrier protein] synthase: PET44_19625; 4'-phosphopantetheinyl transferase: PET44_11830, PET44_03210.
  Pyruvate => (S)-2-Acetolactate. (S)-2-Acetolactate + CO2 <=> 2 Pyruvate (R00226, EC 2.2.1.6). Catalysed by acetolactate synthase I/II/III large subunit: PET44_11960, PET44_23040, PET44_32130, PET44_35145; acetolactate synthase I/III small subunit: ilvN (PET44_23045).
  (S)-2-Acetolactate => (R)-2,3-Dihydroxy-3-methylbutanoate. (R)-2,3-Dihydroxy-3-methylbutanoate + NADP+ <=> (S)-2-Acetolactate + NADPH + H+ (R04439, EC 1.1.1.86). Catalysed by ketol-acid reductoisomerase: ilvC (PET44_23050).
  (R)-2,3-Dihydroxy-3-methylbutanoate => 3-Methyl-2-oxobutanoic acid. (R)-2,3-Dihydroxy-3-methylbutanoate <=> 3-Methyl-2-oxobutanoic acid + H2O (R04441, EC 4.2.1.9). Catalysed by dihydroxy-acid dehydratase: ilvD (PET44_18505).
  5,6-Dihydrouracil => 3-Ureidopropionate. 5,6-Dihydrouracil + H2O <=> 3-Ureidopropionate (R02269, EC 3.5.2.2). Catalysed by dihydropyrimidinase: hydA (PET44_25980).
  3-Ureidopropionate => beta-Alanine. 3-Ureidopropionate + H2O <=> beta-Alanine + CO2 + Ammonia (R00905, EC 3.5.1.6). Catalysed by beta-ureidopropionase: PET44_25970; beta-ureidopropionase / N-carbamoyl-L-amino-acid hydrolase: PET44_13270.
  Pantetheine => Pantetheine 4'-phosphate. ATP + Pantetheine <=> ADP + Pantetheine 4'-phosphate (R02971, EC 2.7.1.33). Catalysed by type I pantothenate kinase: coaA; type III pantothenate kinase: PET44_18365.
  N-((R)-Pantothenoyl)-L-cysteine => (R)-4'-Phosphopantothenoyl-L-cysteine. ATP + N-((R)-Pantothenoyl)-L-cysteine <=> ADP + (R)-4'-Phosphopantothenoyl-L-cysteine (R04391, EC 2.7.1.33). Catalysed by type I pantothenate kinase: coaA; type III pantothenate kinase: PET44_18365.

[Modules complete in this genome]
  Valine/isoleucine biosynthesis, pyruvate => valine / 2-oxobutanoate => isoleucine (M00019)
  Pantothenate biosynthesis, valine/L-aspartate => pantothenate (M00119)
  Coenzyme A biosynthesis, pantothenate => CoA (M00120)
